NAD(+) biosynthesis in Roseobacter cerasinus

Class: Cofactor biosynthesis. Proteins placed by automatic annotation (unreviewed entries).

Sub-pathway: iminoaspartate from L-aspartate (dehydrogenase route)
Step 1 of 1: aspartate dehydrogenase (EC 1.4.1.21). Genes: nadX2 (So717_33400, A0A640VUQ5)
  L-aspartate + NAD(+) + H2O = oxaloacetate + NH4(+) + NADH + H(+) [RHEA:11788]
  L-aspartate + NADP(+) + H2O = oxaloacetate + NH4(+) + NADPH + H(+) [RHEA:11784]

Sub-pathway: nicotinate D-ribonucleotide from nicotinate
Step 1 of 1: nicotinate phosphoribosyltransferase (EC 6.3.4.21). Genes: pncB (So717_07630, A0A640VNK6)
  5-phospho-alpha-D-ribose 1-diphosphate + nicotinate + ATP + H2O = nicotinate beta-D-ribonucleotide + ADP + phosphate + diphosphate [RHEA:36163]

Sub-pathway: deamido-NAD(+) from nicotinate D-ribonucleotide
Step 1 of 1: nicotinate-nucleotide adenylyltransferase (EC 2.7.7.18). Genes: nadD (So717_31470, A0A640VUX1)
  nicotinate beta-D-ribonucleotide + ATP + H(+) = deamido-NAD(+) + diphosphate [RHEA:22860]

Sub-pathway: NAD(+) from deamido-NAD(+) (L-Gln route)
Step 1 of 1: NAD(+) synthase (glutamine-hydrolyzing) (EC 6.3.5.1). Genes: nadE (So717_23790, A0A640VWK9)
  deamido-NAD(+) + L-glutamine + ATP + H2O = L-glutamate + AMP + diphosphate + NAD(+) + H(+) [RHEA:24384]

Sub-pathway: quinolinate from L-kynurenine
Step 2 of 3: kynureninase (EC 3.7.1.3). Genes: kynU (So717_31360, A0A640VT47)
  L-kynurenine + H2O = anthranilate + L-alanine + H(+) [RHEA:16813]
  3-hydroxy-L-kynurenine + H2O = 3-hydroxyanthranilate + L-alanine + H(+) [RHEA:25143]
